D-tagatose 6-phosphate degradation in Lentibacillus persicus

Class: Carbohydrate metabolism. Proteins placed by automatic annotation (unreviewed entries).

Sub-pathway: D-glyceraldehyde 3-phosphate and glycerone phosphate from D-tagatose 6-phosphate
Step 1 of 2: tagatose-6-phosphate kinase (EC 2.7.1.144). Genes: SAMN05216238_11619 (A0A1I2AIR9)
  D-tagatofuranose 6-phosphate + ATP = D-tagatofuranose 1,6-bisphosphate + ADP + H(+) [RHEA:12420]
